Organism: Dioscorea dumetorum
Source: MapMan bin assignment (PLAZA 5.0)

Genes assigned to this bin (1):
- DDU256G0043

MapMan bin: Cell cycle organisation > organelle division > plastid division > peptidoglycan system > UDP-N-acetylmuramic acid pentapeptide formation > D-alanine:D-alanine ligase (DDL)
Identifier: 13.6.1.8.2.5
Parent bin: Cell cycle organisation > organelle division > plastid division > peptidoglycan system > UDP-N-acetylmuramic acid pentapeptide formation
